volatile benzenoid biosynthesis I (ester formation)

Organism: Catharanthus roseus
Source: CroseusCyc enzyme list, placed on PMN pathways by enzyme name (computationally predicted pathway/genome database)

Reaction steps:
1. benzyl alcohol + acetyl-CoA => benzyl acetate + coenzyme A (EC 2.3.1.224; RXN-6762)
   no enzyme is linked to this step in the database
2. benzyl alcohol + benzoyl-CoA => benzyl benzoate + coenzyme A (EC 2.3.1.196; RXN-6724)
   enzyme: benzoyl-CoA:benzyl alcohol benzoyltransferase, encoded by CRO_140355, CRO_140358, CRO_118927, CRO_137168, CRO_119311
3. S-adenosyl-L-methionine + salicylate => methylsalicylate + S-adenosyl-L-homocysteine (EC 2.1.1.274; RXN-6723)
   enzyme: salicylate 1-O-methyltransferase, encoded by CRO_140395, CRO_121305, CRO_125832, CRO_113772
4. S-adenosyl-L-methionine + benzoate => methyl benzoate + S-adenosyl-L-homocysteine (EC 2.1.1.273; RXN-6722)
   enzyme: S-adenosyl-L-methionine:benzoic acid carboxymethyltransferase, encoded by CRO_125832

Genes (9): CRO_140355, CRO_140358, CRO_118927, CRO_137168, CRO_119311, CRO_140395, CRO_121305, CRO_125832, CRO_113772

Identifier: PWY-4203
Pathway class: Volatile Benzenoid Biosynthesis
Evidence in the reference record: author statement, experimental
References: PMID 15326281, 12732318, 9489012, 14617060, 12226525

Summary (from the reference record of this pathway):
General information: A broad variety of volatile ester compounds have been found to constitute components of complex cocktails in numerous plants emitted to serve in both reproductive and vegetative processes. More than 1.000 low-molecular-weight organic compounds have been identified to date [PMID 15326281], most of them components of floral scents. The flower volatiles function as pollinator attractants but may also be involved in defense mechanism, such as airborne signals to attract natural predators of herbivores [PMID 12732318], to directly repel herbivores or to activate defense-related genes in neighboring plants or healthy tissue in infected plants. Methylbenzoate, methylsalicylate, benzylbenzoate and benzylacetate are found and investigated in floral scents of Clarkia breweri and Arabidopsis thaliana. Together with cinnamoic esters, terpenoids, fatty acid derivatives, C5-branched compounds, and various nitrogen and sulfur containing compounds [PMID 15326281] benzenoid esters form the core of physiologically active volatiles in plants. Certain volatiles such as methylsalicylate and methyl jasmonate (jasmonic acid biosynthesis) are also thought to be involved in cell-to-cell signaling. Special information: The acetyl CoA:acetyl alcohol acetyltransferase (BEAT) catalyzes the formation of benzylacetate in Clarkia breweri which represents 20 to 40% of the total scent output of this plant. Two other major volatiles benzylbenzoate and methylsalicylate account for 5% each of the scent [PMID 9489012]. In Arabidopsis thaliana the emission of methylsalicylate and methylbenzoate has been observed as a response to biotic and abiotic stress. The enzyme(s) catalyzing those reactions SAMT (salicylic acid methyltransferase) and BAMT (benzoic acid methyltransferase) - together with the THeobromine synthase termed as SABATH family - represent a structural related group with no significant sequence similarity to other methyltransferases. The Arabidopsis thaliana gene AtBSMT1 and its ortholog in Arabidopsis lyrata (AlBSMT1) can use both substrates (salicylic acid, benzoic acid) but express different substrate affinities [PMID 14617060]. Benzoyl-coenzyme A (CoA):benzyl alcohol benzoyl transferase (BEBT) identified from Clarkia breweri catalyzes the formation of benzylbenzoate (a major volatile) with a broader substrate specificity towards other alcohols and acetyl CoAs. Interestingly, the most similar protein to BEBT found in Arabidopsis does not accept benzoyl CoA but catalyzes the formation of cis-3-hexen-1-yl acetate, another green-leaf volatile using acetyl CoA as substrate [PMID 12226525].
